# Bacterial secretion system - Bartonella alsatica
KEGG pathway bals03070
Organism: Bartonella alsatica (Prokaryotes > Bacteria > Alphaproteobacteria > Bartonella)
Derived from the reference map by orthology, which does not show that the pathway is active here.
Class: Environmental Information Processing > Membrane transport

[Genes]
HWV54_01100: TolC family outer membrane protein [K12340]
secD (HWV54_01155): protein translocase subunit SecD [K12257]
secE (HWV54_06460): preprotein translocase subunit SecE [K03073]
secG (HWV54_06285): preprotein translocase subunit SecG [K03075]
secY (HWV54_00930): preprotein translocase subunit SecY [K03076]
yajC (HWV54_06260): preprotein translocase subunit YajC [K03210]
yidC (HWV54_01950): membrane protein insertase YidC [K03217]
secA (HWV54_04870): preprotein translocase subunit SecA [K03070; EC 7.4.2.8]
ftsY (HWV54_03915): signal recognition particle-docking protein FtsY [K03110]
secB (HWV54_04420): protein-export chaperone SecB [K03071]
ffh (HWV54_03635): signal recognition particle protein [K03106; EC 3.6.5.4]
tatA (HWV54_06230): twin-arginine translocase TatA/TatE family subunit [K03116]
tatB (HWV54_06235): twin-arginine translocase subunit TatB [K03117]
tatC (HWV54_06240): twin-arginine translocase subunit TatC [K03118]
HWV54_03440: trwN protein [K03194]
HWV54_02535: TrbC/VirB2 family protein [K03197]
HWV54_02310: type IV secretion system protein VirB3 [K03198]
HWV54_02540: type IV secretion system protein VirB3 [K03198]
HWV54_03460: VirB3 family type IV secretion system protein [K03198]
HWV54_02320: type IV secretion protein VblB5 [K03200]
HWV54_03470: conjugal transfer protein [K03200]
HWV54_03485: conjugal transfer protein [K03200]
HWV54_02335: type IV secretion protein VblB7 [K03202]
HWV54_02560: type IV secretion system protein VirB7 [K03202]
virB9 (HWV54_02345): P-type conjugative transfer protein VirB9 [K03204]
virB9 (HWV54_02570): P-type conjugative transfer protein VirB9 [K03204]
virB9 (HWV54_03505): P-type conjugative transfer protein VirB9 [K03204]
HWV54_02330: type IV secretion system protein [K03201]
HWV54_02555: type IV secretion system protein [K03201]
HWV54_03475: type IV secretion system protein [K03201]
HWV54_03490: type IV secretion system protein [K03201]
HWV54_02340: virB8 family protein [K03203]
HWV54_02565: virB8 family protein [K03203]
HWV54_03500: type IV secretion system protein [K03203]
virB10 (HWV54_02350): type IV secretion system protein VirB10 [K03195]
virB10 (HWV54_02575): type IV secretion system protein VirB10 [K03195]
virB10 (HWV54_03510): type IV secretion system protein VirB10 [K03195]
HWV54_02315: VirB4 family type IV secretion/conjugal transfer ATPase [K03199; EC 7.4.2.8]
HWV54_02545: VirB4 family type IV secretion/conjugal transfer ATPase [K03199; EC 7.4.2.8]
HWV54_03465: VirB4 family type IV secretion/conjugal transfer ATPase [K03199; EC 7.4.2.8]
virB11 (HWV54_02355): P-type DNA transfer ATPase VirB11 [K03196; EC 7.4.2.8]
virB11 (HWV54_02580): P-type DNA transfer ATPase VirB11 [K03196; EC 7.4.2.8]
virB11 (HWV54_03515): P-type DNA transfer ATPase VirB11 [K03196; EC 7.4.2.8]
HWV54_02475: type IV secretory system conjugative DNA transfer family protein [K03205; EC 7.4.2.8]
traG (HWV54_02595): Ti-type conjugative transfer system protein TraG [K03205; EC 7.4.2.8]
